S-adenosyl-L-methionine biosynthesis in Thermococcus cleftensis

Class: Amino-acid biosynthesis. Proteins placed by automatic annotation (unreviewed entries).

Sub-pathway: S-adenosyl-L-methionine from L-methionine
Step 1 of 1: methionine adenosyltransferase (EC 2.5.1.6). Genes: mat (CL1_0126, I3ZRK7)
  L-methionine + ATP + H2O = S-adenosyl-L-methionine + phosphate + diphosphate [RHEA:21080]
